L-glutamate biosynthesis via GLT pathway in Salinomyces thailandicus

Class: Amino-acid biosynthesis. Proteins placed by automatic annotation (unreviewed entries).

Sub-pathway: L-glutamate from 2-oxoglutarate and L-glutamine (NAD(+) route)
Step 1 of 1: glutamate synthase (NADH) (EC 1.4.1.14). Genes: B0A50_08671 (A0A4U0TJF7)
  2 L-glutamate + NAD(+) = L-glutamine + 2-oxoglutarate + NADH + H(+) [RHEA:13753]
